# Chromatin organisation > DNA methylation > RNA-directed DNA methylation (RdDM) pathway > downstream SUVH-DNAJ methylation reader complex

Organism: Eragrostis curvula
Source: MapMan bin assignment (PLAZA 5.0)

Chromatin organisation > DNA methylation > RNA-directed DNA methylation (RdDM) pathway > downstream SUVH-DNAJ methylation reader complex > methylated DNA binding component SUVH1/3 (3):
EJB05_29716, EJB05_36097, EJB05_16021

Identifier: 12.5.1.16
Parent bin: Chromatin organisation > DNA methylation > RNA-directed DNA methylation (RdDM) pathway
Child terms with annotated genes: Chromatin organisation > DNA methylation > RNA-directed DNA methylation (RdDM) pathway > downstream SUVH-DNAJ methylation reader complex > methylated DNA binding component SUVH1/3 (3)
